N-acetylneuraminate degradation in Micromonospora costi

Class: Amino-sugar metabolism. Proteins placed by automatic annotation (unreviewed entries).

Sub-pathway: D-fructose 6-phosphate from N-acetylneuraminate
Step 3 of 5: N-acylglucosamine-6-phosphate 2-epimerase (EC 5.1.3.9). Genes: D7193_30745 (A0A3A9ZPX6)
  an N-acyl-D-glucosamine 6-phosphate = an N-acyl-D-mannosamine 6-phosphate [RHEA:23932]
